# Fgf8
Organism: Rattus norvegicus (translated from human by orthology)
Modification: phosphorylation
Evidence: text mining, prediction, high-throughput screens or automatic expansion of pathway diagrams; not curated as such by hand; the effect may be indirect

Proteins and sites reported downstream:
1. Fgfr1: Tyr560 [Reactome]; Tyr561 [Reactome]; Tyr637 [Reactome]; Tyr673 [Reactome]; Tyr683 [Reactome]